MapMan bin: Protein translocation > chloroplast > inner envelope Sec2 post-import insertion system > component SecE2
Species: Cardamine hirsuta
Database: MapMan bin assignment (PLAZA 5.0)
Identifier: 23.1.4.3
Parent bin: Protein translocation > chloroplast > inner envelope Sec2 post-import insertion system

Genes assigned to this bin (1):
- CARHR294210
